Organism: Sequoiadendron giganteum
Source: MapMan bin assignment (PLAZA 5.0)

Genes assigned to this bin (1):
- SEGI_31326

MapMan bin: Phytohormone action > brassinosteroid > biosynthesis > steroid 5-alpha-reductase (DET2)
Identifier: 11.3.1.3
Parent bin: Phytohormone action > brassinosteroid > biosynthesis
